Aminoacyl-tRNA synthetases in Auritidibacter NML130574

Genome GCF_003185725.2 (Actinomycetota); 21 of 26 orthologous groups present.

- AlaS, Alanyl-tRNA synthetase (COG0013; EC 6.1.1.7): DCC27_RS04165 (WP_110110301.1, 895 aa)
- ArgS, Arginyl-tRNA synthetase (COG0018; EC 6.1.1.19): DCC27_RS01605 (WP_110110008.1, 556 aa)
- AspS, Aspartyl-tRNA synthetase (COG0173; EC 6.1.1.12): DCC27_RS04280 (WP_110099681.1, 601 aa)
- CysS, Cysteinyl-tRNA synthetase (COG0215; EC 6.1.1.16): DCC27_RS03615 (WP_110110148.1, 443 aa), DCC27_RS07260 (WP_110110818.1, 482 aa)
- GatA, Asp-tRNAAsn/Glu-tRNAGln amidotransferase A subunit or related amidase (COG0154; EC 6.3.5.7): DCC27_RS05845 (WP_110110358.1, 509 aa), DCC27_RS08815 (WP_110110851.1, 460 aa), DCC27_RS10070 (WP_110110467.1, 470 aa)
- GatB, Asp-tRNAAsn/Glu-tRNAGln amidotransferase B subunit (COG0064): DCC27_RS05840 (WP_110110357.1, 498 aa)
- GatC, Asp-tRNAAsn/Glu-tRNAGln amidotransferase C subunit (COG0721): DCC27_RS05850 (WP_110098778.1, 98 aa)
- GRS1, Glycyl-tRNA synthetase (COG0423; EC 6.1.1.14): DCC27_RS05780 (WP_110098766.1, 460 aa)
- HisS, Histidyl-tRNA synthetase (COG0124; EC 6.1.1.21): DCC27_RS04285 (WP_110099682.1, 449 aa)
- IleS, Isoleucyl-tRNA synthetase (COG0060; EC 6.1.1.5): DCC27_RS02490 (WP_305764506.1, 1130 aa)
- LeuS, Leucyl-tRNA synthetase (COG0495; EC 6.1.1.4): DCC27_RS04030 (WP_110110192.1, 832 aa)
- LysU, Lysyl-tRNA synthetase (class II) (COG1190; EC 6.1.1.6): DCC27_RS08655 (WP_110101574.1, 498 aa)
- MetG, Methionyl-tRNA synthetase (COG0143; EC 6.1.1.10): DCC27_RS01930 (WP_110110038.1, 539 aa)
- PheS, Phenylalanyl-tRNA synthetase alpha subunit (COG0016; EC 6.1.1.20): DCC27_RS04935 (WP_110099543.1, 355 aa)
- PheT, Phenylalanyl-tRNA synthetase beta subunit (COG0072; EC 6.1.1.20): DCC27_RS04930 (WP_110101701.1, 855 aa)
- ProS, Prolyl-tRNA synthetase (COG0442; EC 6.1.1.15): DCC27_RS05405 (WP_110101645.1, 613 aa)
- SerS, Seryl-tRNA synthetase (COG0172; EC 6.1.1.11): DCC27_RS08795 (WP_110110863.1, 427 aa)
- TrpS, Tryptophanyl-tRNA synthetase (COG0180; EC 6.1.1.2): DCC27_RS06820 (WP_256372035.1, 351 aa)
- TyrS, Tyrosyl-tRNA synthetase (COG0162; EC 6.1.1.1): DCC27_RS04875 (WP_246840144.1, 442 aa)
- ThrS, Threonyl-tRNA synthetase (COG0441; EC 6.1.1.3): DCC27_RS03030 (WP_110098242.1, 670 aa)
- ValS, Valyl-tRNA synthetase (COG0525; EC 6.1.1.9): DCC27_RS02480 (WP_110110054.1, 882 aa)
Not found in this genome: AsnS (COG0017), GlyS (COG0751), GlyQ (COG0752), LysS (COG1384), SepRS (COG2024)
